Organism: Homo sapiens

Components:
TMTC4 (Protein O-mannosyl-transferase TMTC4, UniProt Q5T4D3)
SLC6A15 (Sodium-dependent neutral amino acid transporter B(0)AT2, UniProt Q9H2J7)

hu.MAP: huMAP3_07580.1
Evidence: machine learning method evidence used in automatic assertion (ECO:0008004)

Complex: Predicted complex SLC6A15-TMTC4
Complex Portal accession: CPX-12120